MapMan bin: Carbohydrate metabolism > sucrose metabolism > regulation of sucrose/starch partitioning
Species: Zostera marina
Database: MapMan bin assignment (PLAZA 5.0)
Identifier: 3.1.5
Parent bin: Carbohydrate metabolism > sucrose metabolism
Child terms with annotated genes: Carbohydrate metabolism > sucrose metabolism > regulation of sucrose/starch partitioning > bifunctional 6-phosphofructo-2-kinase and fructose-2,6-bisphosphatase (2)

Carbohydrate metabolism > sucrose metabolism > regulation of sucrose/starch partitioning > bifunctional 6-phosphofructo-2-kinase and fructose-2,6-bisphosphatase (2):
- Zosma01g17220
- Zosma04g25590
